Cell cycle organisation > mitosis and meiosis > meiotic recombination > meiotic crossover > class II interference-insensitive crossover pathway > Holliday junction resolvase (SEND1)
Panicum hallii, MapMan bin assignment (PLAZA 5.0)

Identifier: 13.3.5.5.2.4
Parent bin: Cell cycle organisation > mitosis and meiosis > meiotic recombination > meiotic crossover > class II interference-insensitive crossover pathway

Genes assigned to this bin (1):
- Pahal.6G001200
